LPS core biosynthesis in Aliivibrio fischeri ES114

Class: Bacterial outer membrane biogenesis. Proteins placed by automatic annotation (unreviewed entries).

Member: lipid IVA 3-deoxy-D-manno-octulosonic acid transferase (EC 2.4.99.12). Genes: waaA (VF_0138, Q5E8L3)
  lipid IVA (E. coli) + CMP-3-deoxy-beta-D-manno-octulosonate = alpha-Kdo-(2->6)-lipid IVA (E. coli) + CMP + H(+) [RHEA:28066]
Member: 3-deoxy-D-manno-octulosonic acid kinase (EC 2.7.1.166). Genes: wavC (VF_0136, Q5E8L5)
  an alpha-Kdo-(2->6)-lipid IVA + ATP = a 4-O-phospho-alpha-Kdo-(2->6)-lipid IVA + ADP + H(+) [RHEA:74271]
